One subsystem of Gut microbiome atlas model msp_0531, a genome-scale metabolic model of unclassified Muribaculaceae (metagenomic species pangenome msp_0531): 8 reactions.
The model file names no subsystems; reactions are grouped by the subsystem or pathway that their identifiers have in BiGG, VMH, KEGG or MetaCyc, so a group may be only a fragment of its pathway.

- H2O + Taurocholate <-> Taurine + Cholate in the cytosol. Taurocholate amidohydrolase (EC 3.5.1.24), no gene assigned.
- H2O + Taurochenodeoxycholate <-> Taurine + Chenodiol in the cytosol. chenodeoxycholoyltaurine amidohydrolase (EC 3.5.1.24, 3.5.1.74), no gene assigned.
- H2O + Glycochenodeoxycholate <-> Glycine + Chenodiol in the cytosol. Glycochenodeoxycholate amidohydrolase (EC 3.5.1.24), no gene assigned.
- H2O + Glycocholate <-> Glycine + Cholate in the cytosol. Glycocholate amidohydrolase (EC 3.5.1.24), no gene assigned.
- NADH + H+ + 7alpha-Hydroxy-5beta-cholestan-3-one -> NAD + 5beta-Cholestane-3alpha,7alpha-diol in the cytosol. 3alpha,7alpha-Dihydroxy-5beta-cholestane:NAD+ oxidoreductase (EC 1.1.1.50, 1.1.1.53), no gene assigned.
- NADPH + H+ + 7alpha-Hydroxy-5beta-cholestan-3-one -> NADP + 5beta-Cholestane-3alpha,7alpha-diol in the cytosol. 3alpha,7alpha-Dihydroxy-5beta-cholestane:NADP+ oxidoreductase (EC 1.1.1.50, 1.1.1.53), no gene assigned.
- NADH + H+ + 7alpha,12alpha-Dihydroxy-5beta-cholestan-3-one -> NAD + 3alpha,7alpha,12alpha-Trihydroxycoprostane in the cytosol. 3alpha,7alpha,12alpha-Trihydroxy-5beta-cholestane:NAD+ (EC 1.1.1.50, 1.1.1.53), no gene assigned.
- NADPH + H+ + 7alpha,12alpha-Dihydroxy-5beta-cholestan-3-one -> NADP + 3alpha,7alpha,12alpha-Trihydroxycoprostane in the cytosol. 3alpha,7alpha,12alpha-Trihydroxy-5beta-cholestane:NADP+ (EC 1.1.1.50, 1.1.1.53), no gene assigned.

Subsystem: Primary bile acid biosynthesis